Organism: Chelatococcus composti. Proteins placed by automatic annotation (unreviewed entries).

Member: ribonucleoside-diphosphate reductase (EC 1.17.4.1). Genes: HNQ73_003337 (A0A841KBM1), HNQ73_003338 (A0A841KIC5)
  a 2'-deoxyribonucleoside 5'-diphosphate + [thioredoxin]-disulfide + H2O = a ribonucleoside 5'-diphosphate + [thioredoxin]-dithiol [RHEA:23252]

Pathway: DNA replication (genetic information processing) in Chelatococcus composti.
